Organism: Prunus persica
Source: PpersicaCyc enzyme list, placed on PMN pathways by enzyme name (computationally predicted pathway/genome database)

Reaction steps:
1. UDP-α-D-glucose + H2O + 2 NAD+ => UDP-α-D-glucuronate + 2 NADH + 3 H+ (EC 1.1.1.22)
   enzyme: UDP-glucose 6-dehydrogenase, encoded by Prupe.1G284300, Prupe.5G202800, Prupe.7G028000, Prupe.3G257300

Genes (4): Prupe.1G284300, Prupe.5G202800, Prupe.7G028000, Prupe.3G257300

This is the pathway UDP-α-D-glucuronate biosynthesis (from UDP-glucose)

Identifier: PWY-7346
Synonyms: UDP-α-D-glucuronate biosynthesis; UDP-glucuronic acid biosynthesis (from UDP-glucose); UDP-GlcA biosynthesis
Pathway class: UDP-sugar Biosynthesis
Part of: UDP-α-D-xylose biosynthesis
Linked pathways: UDP-α-D-glucose -> UDP-α-D-glucose biosynthesis I
Evidence in the reference record: experimental

Summary (from the reference record of this pathway):
General Background UDP-α-D-glucuronate is a common compound found in all kingdoms of life. In some Gram-negative bacteria it is a precursor for synthesis of the O-antigen, a component of the outer membrane lipopolysaccharides (see superpathway of UDP-glucose-derived O-antigen building blocks biosynthesis), or of cell wall components such as colanic acid (see colanic acid building blocks biosynthesis). In some Gram-positive bacteria it is involved in the synthesis of the capsular polysaccharide [PMID 7929009]. In plants a large amount of the cell-wall biomass is derived from UDP-α-D-glucuronate through the complex interconversion of nucleotide sugars (for review see [PMID 15134748]). UDP-α-D-glucuronate is converted to a number of other sugars including UDP-α-D-galacturonate, UDP-α-D-xylose and UDP-β-L-arabinopyranose (see UDP-sugars interconversion), which form diverse plant cell wall hemicellulose polymers. In animals UDP-α-D-glucuronate is an intermediate in the synthesis of L-ascorbate by certain organsisms (see L-ascorbate biosynthesis IV and L-ascorbate biosynthesis V). The other anomeric form, β-D-glucuronate, is found in glycosaminoglycan side chains of proteoglycan core proteins and polymers, such as hyaluronan and chondroitin sulfate. It is also the substrate for liver glucuronosyltransferases that glucuronidate xenobiotics and some endogenous compounds in an important pathway for the metabolism of toxins and drugs. The resulting glucuronides are rapidly excreted through the biliary tract or kidneys (in [PMID 9737970]). About This Pathway The most common route for formation of UDP-α-D-glucuronate is by the hydroxylation of UDP-α-D-glucose, catalyzed by EC 1.1.1.22, UDP-glucose 6-dehydrogenase. A second route has been observed in plants, starting with the polyol myo-inositol (see UDP-α-D-glucuronate biosynthesis (from myo-inositol)).
